Thiamine diphosphate biosynthesis in Kribbella italica

Class: Cofactor biosynthesis. Proteins placed by automatic annotation (unreviewed entries).

Sub-pathway: 4-amino-2-methyl-5-diphosphomethylpyrimidine from 5-amino-1-(5-phospho-D-ribosyl)imidazole
Step 2 of 3: hydroxymethylpyrimidine kinase (EC 2.7.1.49); phosphooxymethylpyrimidine kinase (EC 2.7.4.7). Genes: HDA39_003282 (A0A7W9J801)
  4-amino-5-hydroxymethyl-2-methylpyrimidine + ATP = 4-amino-2-methyl-5-(phosphooxymethyl)pyrimidine + ADP + H(+) [RHEA:23096]
  4-amino-2-methyl-5-(phosphooxymethyl)pyrimidine + ATP = 4-amino-2-methyl-5-(diphosphooxymethyl)pyrimidine + ADP [RHEA:19893]

Sub-pathway: thiamine phosphate from 4-amino-2-methyl-5-diphosphomethylpyrimidine and 4-methyl-5-(2-phosphoethyl)-thiazole
Step 1 of 1: thiamine phosphate synthase (EC 2.5.1.3). Genes: thiE (HDA39_001001, A0A7W9J398)
  4-methyl-5-(2-phosphooxyethyl)-thiazole + 4-amino-2-methyl-5-(diphosphooxymethyl)pyrimidine + H(+) = thiamine phosphate + diphosphate [RHEA:22328]
  2-[(2R,5Z)-2-carboxy-4-methylthiazol-5(2H)-ylidene]ethyl phosphate + 4-amino-2-methyl-5-(diphosphooxymethyl)pyrimidine + 2 H(+) = thiamine phosphate + CO2 + diphosphate [RHEA:47844]
  2-(2-carboxy-4-methylthiazol-5-yl)ethyl phosphate + 4-amino-2-methyl-5-(diphosphooxymethyl)pyrimidine + 2 H(+) = thiamine phosphate + CO2 + diphosphate [RHEA:47848]

Sub-pathway: thiamine diphosphate from thiamine phosphate
Step 1 of 1: thiamine-phosphate kinase (EC 2.7.4.16). Genes: thiL (HDA39_003283, A0A7W9MUA8)
  thiamine phosphate + ATP = thiamine diphosphate + ADP [RHEA:15913]

Not placed at a step:
Member: glycine oxidase (EC 1.4.3.19). Genes: HDA39_001000 (A0A7W9J242)
  glycine + O2 + H2O = glyoxylate + H2O2 + NH4(+) [RHEA:11532]
Member: phosphomethylpyrimidine synthase (EC 4.1.99.17). Genes: thiC (HDA39_007068, A0A7W9JDU3)
  5-amino-1-(5-phospho-beta-D-ribosyl)imidazole + S-adenosyl-L-methionine = 4-amino-2-methyl-5-(phosphooxymethyl)pyrimidine + CO + 5'-deoxyadenosine + formate + L-methionine + 3 H(+) [RHEA:24840]
Member: thiazole synthase (EC 2.8.1.10). Genes: thiG (HDA39_000998, A0A7W9J2R0)
  [ThiS sulfur-carrier protein]-C-terminal-Gly-aminoethanethioate + 2-iminoacetate + 1-deoxy-D-xylulose 5-phosphate = [ThiS sulfur-carrier protein]-C-terminal Gly-Gly + 2-[(2R,5Z)-2-carboxy-4-methylthiazol-5(2H)-ylidene]ethyl phosphate + 2 H2O + H(+) [RHEA:26297]
Member: aminopyrimidine aminohydrolase (EC 3.5.99.2). Genes: HDA39_000055 (A0A7W9J0D3)
  4-amino-5-aminomethyl-2-methylpyrimidine + H2O = 4-amino-5-hydroxymethyl-2-methylpyrimidine + NH4(+) [RHEA:31799]
  thiamine + H2O = 5-(2-hydroxyethyl)-4-methylthiazole + 4-amino-5-hydroxymethyl-2-methylpyrimidine + H(+) [RHEA:17509]
